Organism: Microlunatus kandeliicorticis. Proteins placed by automatic annotation (unreviewed entries).

Sub-pathway: CO(2) and NH(3) from urea (urease route)
Step 1 of 1: urease (EC 3.5.1.5). Genes: FHX74_002347 (A0A7W3P692)
  urea + 2 H2O + H(+) = hydrogencarbonate + 2 NH4(+) [RHEA:20557]

Pathway: urea degradation (nitrogen metabolism) in Microlunatus kandeliicorticis.
